Organism: Frigidibacter mobilis. Proteins placed by automatic annotation (unreviewed entries).

Member: glucose-6-phosphate isomerase (EC 5.3.1.9). Genes: pgi (AKL17_2490, A0A159Z3Q5)
  alpha-D-glucose 6-phosphate = beta-D-fructose 6-phosphate [RHEA:11816]
Member: triose-phosphate isomerase (EC 5.3.1.1). Genes: tpiA (AKL17_1764, A0A159Z1Z1)
  D-glyceraldehyde 3-phosphate = dihydroxyacetone phosphate [RHEA:18585]
Member: phosphoenolpyruvate carboxykinase (ATP) (EC 4.1.1.49). Genes: pckA (AKL17_0389, A0A159YYX5)
  oxaloacetate + ATP = phosphoenolpyruvate + ADP + CO2 [RHEA:18617]
Member: pyruvate carboxylase (EC 6.4.1.1). Genes: AKL17_2841 (A0A161GWU6)
  hydrogencarbonate + pyruvate + ATP = oxaloacetate + ADP + phosphate + H(+) [RHEA:20844]

Pathway: gluconeogenesis (carbohydrate biosynthesis) in Frigidibacter mobilis.
